L-methionine biosynthesis via de novo pathway in Pseudomonas bharatica CSV86

Class: Amino-acid biosynthesis. Proteins placed by automatic annotation (unreviewed entries).

Sub-pathway: L-homoserine from L-aspartate
Step 1 of 3: aspartate kinase (EC 2.7.2.4). Genes: CSV86_017100 (L1M1I8)
  L-aspartate + ATP = 4-phospho-L-aspartate + ADP [RHEA:23776]
Step 2 of 3: aspartate-semialdehyde dehydrogenase (EC 1.2.1.11). Genes: asd (CSV86_004190, L1LX45)
  L-aspartate 4-semialdehyde + phosphate + NADP(+) = 4-phospho-L-aspartate + NADPH + H(+) [RHEA:24284]
Step 3 of 3: homoserine dehydrogenase (EC 1.1.1.3). Genes: CSV86_019660 (L1LWC3)
  L-homoserine + NAD(+) = L-aspartate 4-semialdehyde + NADH + H(+) [RHEA:15757]

Sub-pathway: O-succinyl-L-homoserine from L-homoserine
Step 1 of 1: homoserine O-succinyltransferase (EC 2.3.1.46). Genes: metXS (CSV86_027560, L1M4L8)
  L-homoserine + succinyl-CoA = O-succinyl-L-homoserine + CoA [RHEA:22008]

Sub-pathway: L-homocysteine from O-succinyl-L-homoserine
Step 1 of 1. Genes: metZ (CSV86_004240, L1LX56)
  O-succinyl-L-homoserine + hydrogen sulfide = L-homocysteine + succinate [RHEA:27826]

Sub-pathway: L-methionine from L-homocysteine (MetH route)
Step 1 of 1: methionine synthase (EC 2.1.1.13). Genes: metH (CSV86_010940, L1LTM6)
  (6S)-5-methyl-5,6,7,8-tetrahydrofolate + L-homocysteine = (6S)-5,6,7,8-tetrahydrofolate + L-methionine [RHEA:11172]
